Quorum sensing - Halomonas piscis
KEGG pathway hpis02024
Organism: Halomonas piscis (Prokaryotes > Bacteria > other Gammaproteobacteria > Halomonas)
The steps and any description are KEGG's general ones. This genome's genes are matched to them by orthology.
Class: Cellular Processes > Cellular community - prokaryotes

Interactions and regulation (reference wiring, genes placed by orthology)
  Key: -> activation, -| inhibition, => induced expression, =| repressed expression, --- binding, -+- dissociation, ..> indirect effect, -/- lost interaction, ... state change.
  P1P91_01100 [qseC]/P1P91_04030 [qseC]/P1P91_06065 [qseC] -> P1P91_01095 [qseB]/P1P91_04025 [qseB]/P1P91_06060 [qseB] (phosphorylation)
  P1P91_12245 [luxS] is linked to R-THMF (relation type not given)

Genes
  P1P91_12245: S-ribosylhomocysteine lyase [K07173; EC 4.4.1.21]
  hfq (P1P91_06720): RNA chaperone Hfq [K03666]
  trpE (P1P91_10420): anthranilate synthase component I [K01657; EC 4.1.3.27]
  P1P91_10350: aminodeoxychorismate/anthranilate synthase component II [K01658; EC 4.1.3.27]
  P1P91_03645: 3-deoxy-7-phosphoheptulonate synthase [K01626; EC 2.5.1.54]
  P1P91_07410: 3-deoxy-7-phosphoheptulonate synthase [K01626; EC 2.5.1.54]
  P1P91_01100: ATP-binding protein [K07645; EC 2.7.13.3]
  P1P91_04030: sensor histidine kinase N-terminal domain-containing protein [K07645; EC 2.7.13.3]
  P1P91_06065: ATP-binding protein [K07645; EC 2.7.13.3]
  P1P91_01095: response regulator transcription factor [K07666]
  P1P91_04025: response regulator [K07666]
  P1P91_06060: response regulator [K07666]
  P1P91_00815: extracellular solute-binding protein [K02055]
  P1P91_00840: ABC transporter permease [K02053]
  P1P91_00825: ABC transporter permease [K02054]
  P1P91_00845: ABC transporter ATP-binding protein [K02052]
  P1P91_10125: AMP-binding protein [K01897; EC 6.2.1.3]
  P1P91_08385: transcriptional repressor [K09823]
  ribA (P1P91_01880): GTP cyclohydrolase II [K01497; EC 3.5.4.25]
  ribD (P1P91_06100): bifunctional diaminohydroxyphosphoribosylaminopyrimidine deaminase/5-amino-6-(5-phosphoribosylamino)uracil reductase RibD [K11752; EC 3.5.4.26, 1.1.1.193]
  P1P91_09710: ABC transporter substrate-binding protein [K02035]
  P1P91_13985: ABC transporter substrate-binding protein [K02035]
  P1P91_09715: ABC transporter permease [K02033]
  P1P91_13980: ABC transporter permease [K02033]
  P1P91_09720: ABC transporter permease [K02034]
  P1P91_13975: ABC transporter permease [K02034]
  P1P91_09725: ABC transporter ATP-binding protein [K02031]
  P1P91_13970: ABC transporter ATP-binding protein [K02031]
  P1P91_09730: ATP-binding cassette domain-containing protein [K02032]
  yidC (P1P91_00425): membrane protein insertase YidC [K03217]
  secE (P1P91_02185): preprotein translocase subunit SecE [K03073]
  secG (P1P91_02840): preprotein translocase subunit SecG [K03075]
  secY (P1P91_02350): preprotein translocase subunit SecY [K03076]
  yajC (P1P91_04165): preprotein translocase subunit YajC [K03210]
  secA (P1P91_07140): preprotein translocase subunit SecA [K03070; EC 7.4.2.8]
  ftsY (P1P91_03425): signal recognition particle-docking protein FtsY [K03110]
  secB (P1P91_14710): protein-export chaperone SecB [K03071]
  ffh (P1P91_03270): signal recognition particle protein [K03106; EC 3.6.5.4]
